L-histidine degradation into L-glutamate in Algoriphagus boseongensis

Class: Amino-acid degradation. Proteins placed by automatic annotation (unreviewed entries).

Sub-pathway: N-formimidoyl-L-glutamate from L-histidine
Step 1 of 3: histidine ammonia-lyase (EC 4.3.1.3). Genes: DFQ04_1236 (A0A4R6TCH3)
  L-histidine = trans-urocanate + NH4(+) [RHEA:21232]
Step 2 of 3: urocanate hydratase (EC 4.2.1.49). Genes: DFQ04_1238 (A0A4V3D2L9)
  4-imidazolone-5-propanoate = trans-urocanate + H2O [RHEA:13101]

Sub-pathway: L-glutamate from N-formimidoyl-L-glutamate (hydrolase route)
Step 1 of 1: formimidoylglutamase (EC 3.5.3.8). Genes: hutG (DFQ04_1239, A0A4R6T856)
  N-formimidoyl-L-glutamate + H2O = formamide + L-glutamate [RHEA:22492]
